Organism: Paenibacillus popilliae ATCC 14706. Proteins placed by automatic annotation (unreviewed entries).

Member: N-acetylglucosaminyldiphosphoundecaprenol N-acetyl-beta-D-mannosaminyltransferase (EC 2.4.1.187). Genes: PPOP_0331 (M9LLJ9)
  UDP-N-acetyl-alpha-D-mannosamine + N-acetyl-alpha-D-glucosaminyl-di-trans,octa-cis-undecaprenyl diphosphate = N-acetyl-beta-D-mannosaminyl-(1->4)-N-acetyl-alpha-D-glucosaminyl di-trans,octa-cis-undecaprenyl diphosphate + UDP + H(+) [RHEA:16053]

Pathway: teichoic acid biosynthesis (cell wall biogenesis) in Paenibacillus popilliae ATCC 14706.
